LPS lipid A biosynthesis in Chryseobacterium taeanense

Class: Bacterial outer membrane biogenesis. Proteins placed by automatic annotation (unreviewed entries).

Member: UDP-3-O-(3-hydroxymyristoyl)glucosamine N-acyltransferase (EC 2.3.1.191). Genes: lpxD (SAMN05421846_101532, A0A1G8EDM6)
  a UDP-3-O-[(3R)-3-hydroxyacyl]-alpha-D-glucosamine + a (3R)-hydroxyacyl-[ACP] = a UDP-2-N,3-O-bis[(3R)-3-hydroxyacyl]-alpha-D-glucosamine + holo-[ACP] + H(+) [RHEA:53836]
